indole-3-acetate biosynthesis I

Organism: Catharanthus roseus
Source: CroseusCyc enzyme list, placed on PMN pathways by enzyme name (computationally predicted pathway/genome database)

Identifier: PWYDQC-4
Synonyms: auxin biosynthesis; IPA auxin biosynthesis; IAA biosynthesis I; indole-3-acetic acid biosynthesis I
Pathway class: Auxin Biosynthesis
Evidence in the reference record: computational

Summary (from the reference record of this pathway):
The phytohormone family of auxins regulates many plant biological processes including cell division, elongation, differentiation, root initiation, tropic responses, flowering, fruit ripening, and senescence [PMID 15749753]. Indole-3-acetic acid (IAA) is the most abundant natural plant auxin. This is the main tryptophan-dependent pathway for auxin biosynthesis in Arabidopsis thaliana and most likely other plants as well [PMID 22025724, 22155950]. Prior to the work of [PMID 22025724], each of the 2 reactions in this pathway were believed to participate in separate tryptophan-dependent pathways for auxin synthesis, one involving indole-3-pyruvate (IPA) and one involving a tryptamine intermediate (see indole-3-acetate biosynthesis II for a diagram that integrates the various pathway that have been suggested for IAA biosynthesis). However, it has now been shown that both enzymes participate in a simple pathway that generates indole-3-acetate from L-tryptophan in two steps [PMID 22025724]. Studies of Arabidopsis mutants indicate that indole acetaldehyde, previously considered an intermediate in the conversion of IPA to IAA, is not formed [PMID 22025724]. The pathway has been confirmed in several ways, including expression of the Arabidopsis YUC2 protein in E coli [PMID 22025724]. Mutations in the orthologous maize genes spi1 and vt2 greatly reduce auxin levels and have severe phenotypes, indicating that this pathway is important in maize as well [PMID 18799737, 21335375]. Double spi1/vt2 mutants have the same reduction in auxin levels as the vt2 single mutant, supporting the conclusion that these genes function in the same pathway [PMID 21335375].

Reaction steps:
1. L-tryptophan + pyruvate <=> L-alanine + (indol-3-yl)pyruvate (EC 2.6.1.99; RXN-10139)
   no enzyme is linked to this step in the database
2. (indol-3-yl)pyruvate + NADPH + dioxygen + H+ => (indol-3-yl)acetate + CO2 + NADP+ + H2O (EC 1.14.13.168; RXNDQC-2)
   enzyme: indole-3-pyruvate monooxygenase, encoded by CRO_117136, CRO_119070, CRO_119232, CRO_107898, CRO_137602, CRO_137605, CRO_119719, CRO_108405

Genes (8): CRO_117136, CRO_119070, CRO_119232, CRO_107898, CRO_137602, CRO_137605, CRO_119719, CRO_108405
